Organism: Strongylus vulgaris. Proteins placed by automatic annotation (unreviewed entries).

Sub-pathway: CTP from cytidine
Step 1 of 3: uridine/cytidine kinase (EC 2.7.1.48). Genes: SVUK_LOCUS5452 (A0A3P7IXP9)
  cytidine + ATP = CMP + ADP + H(+) [RHEA:24674]
  uridine + ATP = UMP + ADP + H(+) [RHEA:16825]

Pathway: CTP biosynthesis via salvage pathway (pyrimidine metabolism) in Strongylus vulgaris.
